EMBL GEMs Borrelia duttonii Ly: Citric Acid Cycle
Organism: Borrelia duttonii Ly
3 reactions.
The model file names no subsystems; reactions are grouped by the subsystem or pathway that their identifiers have in BiGG, VMH, KEGG or MetaCyc, so a group may be only a fragment of its pathway.

1. ATP-Citrate lyase (ACITL), EC 4.1.3.6
   ATP + Citrate + CoA => Acetyl-CoA + ADP + Oxaloacetate + Phosphate  (cytosol)

2. Succinate dehydrogenase (SUCD1), EC 1.3.5.1
   FADH2 + Fumarate => FAD + Succinate  (cytosol)

3. Succinyl-CoA synthetase (ADP-forming) (SUCOAS), EC 6.2.1.5
   ATP + CoA + Succinate <=> ADP + Phosphate + Succinyl-CoA  (cytosol)